Organism: Limimaricola cinnabarinus LL-001. Proteins placed by automatic annotation (unreviewed entries).

Sub-pathway: isocitrate from oxaloacetate
Step 1 of 2: citrate synthase (unknown stereospecificity) (EC 2.3.3.16); citrate (Si)-synthase (EC 2.3.3.1). Genes: MBELCI_1454 (U2Z2X1)
  oxaloacetate + acetyl-CoA + H2O = citrate + CoA + H(+) [RHEA:16845]
Step 2 of 2: aconitate hydratase (EC 4.2.1.3); 2-methylisocitrate dehydratase (EC 4.2.1.99). Genes: MBELCI_1019 (U2Z1L7)
  citrate = D-threo-isocitrate [RHEA:10336]
  (2S,3R)-3-hydroxybutane-1,2,3-tricarboxylate = 2-methyl-cis-aconitate + H2O [RHEA:17941]

Sub-pathway: succinate from succinyl-CoA (ligase route)
Step 1 of 1: succinate--CoA ligase (ADP-forming) (EC 6.2.1.5); succinate--CoA ligase (GDP-forming) (EC 6.2.1.4). Genes: sucD (MBELCI_1061, U3ABG5)
  succinate + ATP + CoA = succinyl-CoA + ADP + phosphate [RHEA:17661]
  GTP + succinate + CoA = succinyl-CoA + GDP + phosphate [RHEA:22120]

Sub-pathway: fumarate from succinate (eukaryal route)
Step 1 of 1: succinate dehydrogenase (EC 1.3.5.1). Genes: MBELCI_1633 (U2YKQ5), MBELCI_1636 (U3AD34)
  a quinone + succinate = fumarate + a quinol [RHEA:40523]

Pathway: tricarboxylic acid cycle (carbohydrate metabolism) in Limimaricola cinnabarinus LL-001.
